Biotin biosynthesis in Rheinheimera tangshanensis

Class: Cofactor biosynthesis. Proteins placed by automatic annotation (unreviewed entries).

Sub-pathway: 7,8-diaminononanoate from 8-amino-7-oxononanoate (SAM route)
Step 1 of 1: adenosylmethionine--8-amino-7-oxononanoate transaminase (EC 2.6.1.62). Genes: bioA (FU839_09845, A0A5C8LYK7)
  (8S)-8-amino-7-oxononanoate + S-adenosyl-L-methionine = S-adenosyl-4-methylsulfanyl-2-oxobutanoate + (7R,8S)-7,8-diammoniononanoate [RHEA:16861]

Sub-pathway: biotin from 7,8-diaminononanoate
Step 1 of 2: dethiobiotin synthase (EC 6.3.3.3). Genes: bioD (FU839_09825, A0A5C8LX16)
  (7R,8S)-7,8-diammoniononanoate + CO2 + ATP = (4R,5S)-dethiobiotin + ADP + phosphate + 3 H(+) [RHEA:15805]
Step 2 of 2: biotin synthase (EC 2.8.1.6). Genes: bioB (FU839_09840, A0A5C8LYU5)
  (4R,5S)-dethiobiotin + (sulfur carrier)-SH + 2 reduced [2Fe-2S]-[ferredoxin] + 2 S-adenosyl-L-methionine = (sulfur carrier)-H + biotin + 2 5'-deoxyadenosine + 2 L-methionine + 2 oxidized [2Fe-2S]-[ferredoxin] [RHEA:22060]

Not placed at a step:
Member: malonyl-[acyl-carrier protein] O-methyltransferase (EC 2.1.1.197). Genes: bioC (FU839_09830, A0A5C8LTT4)
  malonyl-[ACP] + S-adenosyl-L-methionine = malonyl-[ACP] methyl ester + S-adenosyl-L-homocysteine [RHEA:17105]
Member: pimeloyl-[acyl-carrier protein] methyl ester esterase (EC 3.1.1.85). Genes: bioH (FU839_15255, A0A5C8LU43)
  6-carboxyhexanoyl-[ACP] methyl ester + H2O = 6-carboxyhexanoyl-[ACP] + methanol + H(+) [RHEA:42700]
